Dimethylallyl diphosphate biosynthesis in Sapayoa aenigma

Class: Isoprenoid biosynthesis. Proteins placed by automatic annotation (unreviewed entries).

Sub-pathway: dimethylallyl diphosphate from isopentenyl diphosphate
Step 1 of 1: isopentenyl-diphosphate Delta-isomerase (EC 5.3.3.2). Genes: Idi1 (SAPAEN_R09813, A0A7K7T3Q6)
  isopentenyl diphosphate = dimethylallyl diphosphate [RHEA:23284]
